A KEGG organism pathway
Organism: Octadecabacter arcticus (Prokaryotes > Bacteria > Alphaproteobacteria > Octadecabacter)
The steps and any description are KEGG's general ones. This genome's genes are matched to them by orthology.

Reactions
- (3S,6R)-6-Isopropenyl-3-methyl-2-oxo-oxepanone => (5R)-6-Hydroxy-5-isopropenyl-2-methylhexanoate. (3S,6R)-6-Isopropenyl-3-methyl-2-oxo-oxepanone + H2O <=> (5R)-6-Hydroxy-5-isopropenyl-2-methylhexanoate (R06391, EC 3.1.1.83). Catalysed by epsilon-lactone hydrolase: OA238_c04710.
- (4R,7R)-4-Isopropenyl-7-methyl-2-oxo-oxepanone => (3R)-6-Hydroxy-3-isopropenyl-heptanoate. (4R,7R)-4-Isopropenyl-7-methyl-2-oxo-oxepanone + H2O <=> (3R)-6-Hydroxy-3-isopropenyl-heptanoate (R06390, EC 3.1.1.83). Catalysed by epsilon-lactone hydrolase: OA238_c04710.
- Perillyl aldehyde => Perillic acid. Perillyl aldehyde + H2O + NAD+ <=> Perillic acid + NADH + H+ (R06366, EC 1.2.1.3). Catalysed by aldehyde dehydrogenase (NAD+): OA238_c31390, OA238_c34210, OA238_c35010, OA238_c44970, OA238_c47800.
- (3S,6S)-6-Isopropenyl-3-methyl-2-oxo-oxepanone => (5S)-6-Hydroxy-5-isopropenyl-2-methylhexanoate. (3S,6S)-6-Isopropenyl-3-methyl-2-oxo-oxepanone + H2O <=> (5S)-6-Hydroxy-5-isopropenyl-2-methylhexanoate (R06393, EC 3.1.1.83). Catalysed by epsilon-lactone hydrolase: OA238_c04710.
- (4S,7R)-4-Isopropenyl-7-methyl-2-oxo-oxepanone => (3S)-6-Hydroxy-3-isopropenyl-heptanoate. (4S,7R)-4-Isopropenyl-7-methyl-2-oxo-oxepanone + H2O <=> (3S)-6-Hydroxy-3-isopropenyl-heptanoate (R06392, EC 3.1.1.83). Catalysed by epsilon-lactone hydrolase: OA238_c04710.

Name of this pathway: Limonene and pinene degradation - Octadecabacter arcticus
KEGG pathway oar00903
Class: Metabolism > Metabolism of terpenoids and polyketides
